Tetrahydrofolate interconversion in Gigaspora rosea

Class: One-carbon metabolism. Proteins placed by automatic annotation (unreviewed entries).

Member: glycine hydroxymethyltransferase (EC 2.1.2.1). Genes: C2G38_2250045 (A0A397UN91), C2G38_2017168 (A0A397VAS3)
  (6R)-5,10-methylene-5,6,7,8-tetrahydrofolate + glycine + H2O = (6S)-5,6,7,8-tetrahydrofolate + L-serine [RHEA:15481]
Member: formate--tetrahydrofolate ligase (EC 6.3.4.3). Genes: C2G38_2215700 (A0A397U9M0), C2G38_1987742 (A0A397UC40)
  (6S)-5,6,7,8-tetrahydrofolate + formate + ATP = (6R)-10-formyltetrahydrofolate + ADP + phosphate [RHEA:20221]
Other members. Genes: C2G38_1974414 (A0A397UUG4), C2G38_1967649 (A0A397V807)
